A KEGG organism pathway
Organism: Corynebacterium pseudotuberculosis Ft_2193/67 (Prokaryotes > Bacteria > Actinomycetota > Corynebacterium)
Projected from a reference pathway through KEGG orthologs, so not all of it need apply to this organism.

Reactions:
  L-Asparagine => L-Aspartate. L-Asparagine + H2O <=> L-Aspartate + Ammonia (R00485, EC 3.5.1.1). Catalysed by L-asparaginase: CPTC_00292.
  Glycine <=> L-Serine. 5,10-Methylenetetrahydrofolate + Glycine + H2O <=> Tetrahydrofolate + L-Serine (R00945, EC 2.1.2.1). Catalysed by glycine hydroxymethyltransferase: CPTC_01274.

Compounds on the reference map, across all species:
Ammonia; Glycine; L-Aspartate; L-Serine; L-Phenylalanine; L-Tyrosine; L-Cysteine; L-Asparagine; L-Valine; Glutamate; L-Isoleucine; Formamide; Mandelonitrile; Prunasin; Hydrogen cyanide; Alanine; Linamarin; 3-Cyano-L-alanine; Acetone cyanohydrin; N-Hydroxy-L-tyrosine; (E)-2-Methylpropanal oxime; (S)-4-Hydroxymandelonitrile; (E)-4-Hydroxyphenylacetaldoxime; Dhurrin; 3-Aminopropiononitrile; gamma-Glutamyl-beta-cyanoalanine; alpha-Aminopropiononitrile; gamma-Amino-gamma-cyanobutanoate; gamma-Glutamyl-beta-aminopropiononitrile; Amygdalin; Lotaustralin; N,N-Dihydroxy-L-tyrosine; Phenylacetonitrile; (Z)-Phenylacetaldehyde oxime; (2R)-2-Hydroxy-2-methylbutanenitrile; (E)-2-Methylbutanal oxime; N-Hydroxy-L-phenylalanine; (E)-Phenylacetaldoxime; N,N-Dihydroxy-L-phenylalanine; N-Hydroxy-L-isoleucine; N,N-Dihydroxy-L-isoleucine; (Z)-2-Methylbutanal oxime; N-Hydroxy-L-valine; N,N-Dihydroxy-L-valine; (Z)-2-Methylpropanal oxime

Name of this pathway: Cyanoamino acid metabolism - Corynebacterium pseudotuberculosis Ft_2193/67
KEGG pathway cpsf00460
Class: Metabolism > Metabolism of other amino acids

Related pathways:
  Alanine, aspartate and glutamate metabolism; Glycine, serine and threonine metabolism; Cysteine and methionine metabolism; Valine, leucine and isoleucine biosynthesis; Tyrosine metabolism; Selenocompound metabolism; D-Amino acid metabolism; Glutathione metabolism; Nitrogen metabolism
